Oscar
Organism: Mus musculus (translated from human by orthology)
Evidence: text mining, prediction, high-throughput screens or automatic expansion of pathway diagrams; not curated as such by hand
Identifier: Q8VBT3
Protein name: Osteoclast-associated immunoglobulin-like receptor

Text-mined or predicted regulation:
- Mitf (Microphthalmia-associated transcription factor) induces transcription of Oscar [ExTRI, TFactS, DoRothEA confidence D; PMID 12695521, 16046394, 19067971, 1999537]
- Id2 (DNA-binding protein inhibitor ID-2) induces transcription of Oscar [ExTRI; PMID 16322470]
- Mafb (Transcription factor MafB) represses transcription of Oscar [GEREDB; PMID 17158225]
- Usf1 (Upstream stimulatory factor 1) induces transcription of Oscar [GEREDB; PMID 18762192]
- Transcription factors without a cited paper, each regulates transcription of Oscar: Ctcf, Egr1, Esr1, Ets1 [PAZAR, DoRothEA confidence D]; Vdr [HOCOMOCO, PAZAR, DoRothEA confidence C]